# Vitamin B6 metabolism - Prodigiosinella confusarubida ATCC 39006
KEGG pathway sera00750
Organism: Prodigiosinella confusarubida ATCC 39006 (Prokaryotes > Bacteria > Enterobacteria > Prodigiosinella)
Projected from a reference pathway through KEGG orthologs, so not all of it need apply to this organism.
Class: Metabolism > Metabolism of cofactors and vitamins

[Pyridoxal phosphate biosynthesis, erythrose-4P => pyridoxal-P (module M00124, complete in this genome)]
1) D-Erythrose 4-phosphate <=> 4-Phospho-D-erythronate. D-Erythrose 4-phosphate + NAD+ + H2O <=> 4-Phospho-D-erythronate + NADH + H+ (R01825, EC 1.2.1.72). Catalysed by D-erythrose 4-phosphate dehydrogenase: Ser39006_005680.
2) 4-Phospho-D-erythronate <=> 2-Oxo-3-hydroxy-4-phosphobutanoate. 4-Phospho-D-erythronate + NAD+ <=> 2-Oxo-3-hydroxy-4-phosphobutanoate + NADH + H+ (R04210, EC 1.1.1.290). Catalysed by erythronate-4-phosphate dehydrogenase: Ser39006_010295.
3) 2-Oxo-3-hydroxy-4-phosphobutanoate <=> O-Phospho-4-hydroxy-L-threonine. O-Phospho-4-hydroxy-L-threonine + 2-Oxoglutarate <=> 2-Oxo-3-hydroxy-4-phosphobutanoate + L-Glutamate (R05085, EC 2.6.1.52). Catalysed by phosphoserine aminotransferase: Ser39006_001630, Ser39006_015745.
4) O-Phospho-4-hydroxy-L-threonine => 2-Amino-3-oxo-4-phosphonooxybutyrate. O-Phospho-4-hydroxy-L-threonine + NAD+ <=> 2-Amino-3-oxo-4-phosphonooxybutyrate + NADH + H+ (R05681, EC 1.1.1.262). Catalysed by 4-hydroxythreonine-4-phosphate dehydrogenase: pdxA (Ser39006_005960).
5) 2-Amino-3-oxo-4-phosphonooxybutyrate => 3-Amino-2-oxopropyl phosphate. 2-Amino-3-oxo-4-phosphonooxybutyrate <=> 3-Amino-2-oxopropyl phosphate + CO2 (R07406, EC 1.1.1.262). Catalysed by 4-hydroxythreonine-4-phosphate dehydrogenase: pdxA.
6) 3-Amino-2-oxopropyl phosphate => Pyridoxine phosphate. 3-Amino-2-oxopropyl phosphate + 1-Deoxy-D-xylulose 5-phosphate <=> Pyridoxine phosphate + Orthophosphate + 2 H2O (R05838, EC 2.6.99.2). Catalysed by pyridoxine 5-phosphate synthase: Ser39006_008895.
7) Pyridoxine phosphate => Pyridoxal phosphate. Pyridoxine phosphate + Oxygen <=> Hydrogen peroxide + Pyridoxal phosphate (R00278, EC 1.4.3.5). Catalysed by pyridoxamine 5'-phosphate oxidase: pdxH (Ser39006_012290).

[Further reactions]
* O-Phospho-4-hydroxy-L-threonine => 4-Hydroxy-L-threonine. O-Phospho-4-hydroxy-L-threonine + H2O <=> 4-Hydroxy-L-threonine + Orthophosphate (R05086, EC 4.2.3.1). Catalysed by threonine synthase: Ser39006_005810.
* Pyridoxal => Pyridoxal phosphate. ATP + Pyridoxal <=> ADP + Pyridoxal phosphate (R00174, EC 2.7.1.35). Catalysed by pyridoxine kinase: Ser39006_012300.
* Pyridoxal phosphate => Pyridoxal. Pyridoxal phosphate + H2O <=> Pyridoxal + Orthophosphate (R00173, EC 3.1.3.74). Catalysed by pyridoxal phosphatase: Ser39006_017905; sugar-phosphatase / pyridoxal phosphatase: Ser39006_004150.
* Pyridoxine <=> Pyridoxal. Pyridoxine + Oxygen <=> Pyridoxal + Hydrogen peroxide (R01711, EC 1.4.3.5). Catalysed by pyridoxamine 5'-phosphate oxidase: pdxH.
* Pyridoxine => Pyridoxine phosphate. ATP + Pyridoxine <=> ADP + Pyridoxine phosphate (R01909, EC 2.7.1.35). Catalysed by pyridoxine kinase: Ser39006_012300.
* Pyridoxine phosphate => Pyridoxine. Pyridoxine + Orthophosphate <=> Pyridoxine phosphate + H2O (R01911, EC 3.1.3.74). Catalysed by sugar-phosphatase / pyridoxal phosphatase: Ser39006_004150.
* Pyridoxamine phosphate => Pyridoxal phosphate. Pyridoxamine phosphate + H2O + Oxygen <=> Pyridoxal phosphate + Ammonia + Hydrogen peroxide (R00277, EC 1.4.3.5). Catalysed by pyridoxamine 5'-phosphate oxidase: pdxH.
* Pyridoxamine <=> Pyridoxal. Pyridoxamine + H2O + Oxygen <=> Pyridoxal + Ammonia + Hydrogen peroxide (R01710, EC 1.4.3.5). Catalysed by pyridoxamine 5'-phosphate oxidase: pdxH.
* Pyridoxamine => Pyridoxamine phosphate. ATP + Pyridoxamine <=> ADP + Pyridoxamine phosphate (R02493, EC 2.7.1.35). Catalysed by pyridoxine kinase: Ser39006_012300.

[Modules complete in this genome]
* Pyridoxal phosphate biosynthesis, erythrose-4P => pyridoxal-P (M00124)
